CMP-KDO biosynthesis II (from D-arabinose 5-phosphate)

Organism: Beta vulgaris
Source: Plant Reactome R-BVU-1119532; GO: purine deoxyribonucleotide biosynthetic process (GO:0009153)

Inferred computationally, by protein orthology, from the curated rice pathway; names of forms and residue numbers follow that pathway's proteins.

Part of: Carbohydrate metabolism

Steps (the source gives no order):

Reaction 1: 2-dehydro-3-deoxyphosphooctonate aldolase
Reaction: D-arabinose 5-phosphate + H2O + PEP → 3-deoxy-D-manno-octulosonate 8-P + Pi
Compartment: cytosol
Catalyst: LOC104885309, 3-deoxy-8-phosphooctulonate synthase activity (EC 2.5.1.55)
Where:
  D-arabinose 5-phosphate = aldehydo-D-arabinose 5-phosphate
  PEP = phosphonatoenolpyruvate
  3-deoxy-D-manno-octulosonate 8-P = 8-phospho-3-deoxy-D-manno-oct-2-ulosonic acid

Reaction 2: 3-deoxy-manno-octulosonate cytidylyltransferase
Reaction: 3-deoxy-D-manno-octulosonate + CTP → CMP-3-deoxy-D-manno-octulosonate + PPi
Compartment: cytosol
Catalyst: LOC104907725, 3-deoxy-manno-octulosonate cytidylyltransferase activity (EC 2.7.7.38)
Where:
  3-deoxy-D-manno-octulosonate = keto-3-deoxy-D-manno-octulosonic acid
  CMP-3-deoxy-D-manno-octulosonate = CMP-3-deoxy-alpha-D-manno-octulosonic acid

Participating genes (2): LOC104885309, LOC104907725